Hexose metabolism in Priestia megaterium QM B1551

Class: Carbohydrate metabolism. Proteins placed by automatic annotation (unreviewed entries).

Member: aldose 1-epimerase (EC 5.1.3.3). Genes: mro (BMQ_1857, D5DPG5)
  alpha-D-glucose = beta-D-glucose [RHEA:10264]
